Organism: Zea mays
Source: MapMan bin assignment (PLAZA 5.0)

Genes assigned to this bin (1):
- Zm00001eb134290

MapMan bin: Phytohormone action > signalling peptides > NCRP (non-cysteine-rich-peptide) category > PIP/PIPL-peptide activity > PIP/PIPL peptide receptor (RLK7)
Identifier: 11.10.1.1.2
Parent bin: Phytohormone action > signalling peptides > NCRP (non-cysteine-rich-peptide) category > PIP/PIPL-peptide activity
